Carotenoid biosynthesis - Ahniella affigens
KEGG pathway xba00906
Organism: Ahniella affigens (Prokaryotes > Bacteria > other Gammaproteobacteria > Ahniella)
Derived from the reference map by orthology, which does not show that the pathway is active here.
Class: Metabolism > Metabolism of terpenoids and polyketides

[Zeaxanthin biosynthesis, lycopene => beta-carotene => zeaxanthin (module M01045, partly present)]
1. Lycopene => gamma-Carotene. Reaction R05341. No gene is listed for this step.
2. gamma-Carotene => beta-Carotene. Reaction R03824. No gene is listed for this step.
3. beta-Carotene => beta-Cryptoxanthin. beta-Carotene + 2 Reduced ferredoxin + H+ + Oxygen <=> beta-Cryptoxanthin + 2 Oxidized ferredoxin + H2O (R07558, EC 1.14.13.-). Catalysed by beta-carotene hydroxylase: C7S18_08465.
4. beta-Cryptoxanthin => Zeaxanthin. beta-Cryptoxanthin + 2 Reduced ferredoxin + H+ + Oxygen <=> Zeaxanthin + 2 Oxidized ferredoxin + H2O (R07559, EC 1.14.13.-). Catalysed by beta-carotene hydroxylase: C7S18_08465.

[Further reactions]
  (2'S)-Deoxymyxol 2'-alpha-L-fucoside <=> (3R,2'S)-Myxol 2'-alpha-L-fucoside (R07556, EC 1.14.13.-). Catalysed by beta-carotene hydroxylase: C7S18_08465.
  (2'S)-Deoxymyxol 2'-(2,4-di-O-methyl-alpha-L-fucoside) <=> (3R,2'S)-Myxol 2'-(2,4-di-O-methyl-alpha-L-fucoside) (R07554, EC 1.14.13.-). Catalysed by beta-carotene hydroxylase: C7S18_08465.
  Echinenone => 3'-Hydroxyechinenone. Echinenone + 2 Reduced ferredoxin + H+ + Oxygen <=> 3'-Hydroxyechinenone + 2 Oxidized ferredoxin + H2O (R07561, EC 1.14.13.-). Catalysed by beta-carotene hydroxylase: C7S18_08465.
